Amino acids and related molecules in Prevotella falsenii DSM 22864 JCM 15124
Subsystem of EMBL GEMs Prevotella falsenii DSM 22864 JCM 15124, a genome-scale metabolic model of Prevotella falsenii DSM 22864 JCM 15124. It holds 4 reactions and 1 gene.
The model file names no subsystems; reactions are grouped by the subsystem or pathway that their identifiers have in BiGG, VMH, KEGG or MetaCyc, so a group may be only a fragment of its pathway.

1. Tetrahydrodipicolinate acetyltransferase, EC 2.3.1.-, 2.3.1.89
   Acetyl-CoA + H2O + 2,3,4,5-Tetrahydrodipicolinate -> CoA + N Acetyl L 2 amino 6 oxopimelate  (cytosol)

2. Acetyl L L diaminopimelate aminotransferase
   L-Glutamate + N Acetyl L 2 amino 6 oxopimelate -> 2-Oxoglutarate + N6 Acetyl LL 2 6 diaminopimelate  (cytosol)

3. N6 acetyl LL 2 6 diaminoheptanedioate amidohydrolase
   H2O + N6 Acetyl LL 2 6 diaminopimelate <-> LL-2,6-Diaminoheptanedioate + Acetate  (cytosol)

4. Imidazolonepropionase, EC 3.5.2, 3.5.2.7
   H2O + 4-Imidazolone-5-propanoate -> N-Formimidoyl-L-glutamate  (cytosol)
   Genes: WP_024998580.1